L-tryptophan degradation via kynurenine pathway in Massilia litorea

Class: Amino-acid degradation. Proteins placed by automatic annotation (unreviewed entries).

Sub-pathway: L-kynurenine from L-tryptophan
Step 1 of 2: tryptophan 2,3-dioxygenase (EC 1.13.11.11). Genes: kynA (LPB04_13725, A0A7L9TZ65)
  L-tryptophan + O2 = N-formyl-L-kynurenine [RHEA:24536]
